Cellular respiration > oxidative phosphorylation > cytochrome c reductase complex > component QCR7
Solanum lycopersicum, MapMan bin assignment (MapMan store resource 539)

Identifier: 2.4.3.6
Parent bin: Cellular respiration > oxidative phosphorylation > cytochrome c reductase complex

Genes assigned to this bin (1):
- LOC101262441 (cytochrome b-c1 complex subunit 7)
